Lelliottia_amnigena_S32_bc32__testmultiplegenomes_RAST_fbamodel_SEED_model (TheMEMOLab/SalmonMicrobialGenomeAtlas_SMGA): genome-scale metabolic model of Lelliottia amnigena
File Lelliottia_amnigena_S32_bc32__testmultiplegenomes.RAST.fbamodel.sbml in the GitHub repository TheMEMOLab/SalmonMicrobialGenomeAtlas_SMGA.

The model has 1666 reactions, 1560 metabolites and 1690 genes. Metabolites by compartment: cytosol_0 1214, extracellular_0 346.
The model file names no subsystems; reactions are grouped by the subsystem or pathway that their identifiers have in BiGG, VMH, KEGG or MetaCyc, so a group may be only a fragment of its pathway.

Subsystems (reactions, genes):
- Reactions with no subsystem: 377, 381
- Transport: 223, 462
- Exchange and demand reactions: 176, 0
- Purine metabolism: 81, 93
- Pyrimidine metabolism: 75, 62
- Fatty acid biosynthesis: 35, 18
- Cysteine and methionine metabolism: 30, 44
- Glycine, serine and threonine metabolism: 28, 44
- Arginine and proline metabolism: 28, 54
- Porphyrin and chlorophyll metabolism: 22, 18
- Phenylalanine, tyrosine and tryptophan biosynthesis: 21, 31
- Glycolysis / Gluconeogenesis: 20, 59
- Pentose phosphate pathway: 20, 31
- Pentose and glucuronate interconversions: 19, 30
- Alanine, aspartate and glutamate metabolism: 19, 53
- Amino sugar and nucleotide sugar metabolism: 19, 23
- Lipopolysaccharide biosynthesis: 19, 22
- Galactose metabolism: 18, 24
- Nicotinate and nicotinamide metabolism: 18, 34
- Ubiquinone and other terpenoid-quinone biosynthesis: 17, 35
- Fatty acid elongation: 14, 16
- Histidine metabolism: 14, 16
- Pyruvate metabolism: 13, 25
- Fructose and mannose metabolism: 13, 14
- Folate biosynthesis: 13, 14
- Starch and sucrose metabolism: 13, 19
- Vitamin B6 metabolism: 13, 17
- Pantothenate and CoA biosynthesis: 13, 11
- Lysine biosynthesis: 12, 11
- Citrate cycle (TCA cycle): 11, 19
- Valine, leucine and isoleucine biosynthesis: 11, 18
- Terpenoid backbone biosynthesis: 11, 13
- Riboflavin metabolism: 10, 10
- Glyoxylate and dicarboxylate metabolism: 10, 29
- Fatty Acid Degradation: 9, 16
- Thiamine metabolism: 9, 11
- Propanoate metabolism: 8, 20
- Glutathione metabolism: 8, 17
- One carbon pool by folate: 8, 8
- biotin biosynthesis I: 8, 8
- Methane metabolism: 7, 15
- Biotin metabolism: 7, 8
- Peptidoglycan biosynthesis: 7, 7
- superpathway of chorismate metabolism: 7, 8
- Valine, leucine and isoleucine degradation: 7, 15
- Nitrogen metabolism: 6, 15
- Phenylalanine metabolism: 6, 29
- Streptomycin biosynthesis: 6, 6
- molybdenum cofactor biosynthesis: 6, 6
- Glycerophospholipid metabolism: 5, 6
- Ascorbate and aldarate metabolism: 5, 4
- Glycerolipid metabolism: 4, 9
- Sulfur metabolism: 4, 10
- enterobacterial common antigen biosynthesis: 4, 4
- Carbon fixation in photosynthetic organisms: 3, 10
- Butanoate metabolism: 3, 6
- Lysine degradation: 3, 3
- D-Glutamine and D-glutamate metabolism: 3, 4
- glycerol-3-phosphate to cytochrome bo oxidase electron transfer: 2, 5
- Taurine and hypotaurine metabolism: 2, 6
- Carbon fixation pathways in prokaryotes: 2, 6
- aerobic respiration I (cytochrome c): 2, 14
- Biosynthesis of siderophore group nonribosomal peptides: 2, 3
- Lipid A-core biosynthesis (E. coli K-12): 2, 2
- 2-deoxy-D-glucose 6-phosphate degradation: 2, 5
- Inositol phosphate metabolism: 2, 1
- Aminobenzoate degradation: 2, 4
- Lipoic acid metabolism: 2, 2
- adenosylcobalamin biosynthesis II (aerobic): 2, 1
- D-Alanine metabolism: 2, 5
- Tryptophan metabolism: 2, 2
- beta-Alanine metabolism: 2, 3
- long-chain fatty acid activation: 2, 2
- thiazole biosynthesis II (aerobic bacteria): 2, 3
- bis(guanylyl molybdenum cofactor) biosynthesis: 2, 1
- Phosphonate and phosphinate metabolism: 2, 5
- (aminomethyl)phosphonate degradation: 1, 2
- mixed acid fermentation: 1, 8
- glycerol degradation I: 1, 1
- superoxide radicals degradation: 1, 3
- TCA cycle VII (acetate-producers): 1, 1
- ATP biosynthesis: 1, 10
- superpathway of methylglyoxal degradation: 1, 5
- pyruvate to cytochrome bo oxidase electron transfer: 1, 1
- sedoheptulose bisphosphate bypass: 1, 1
- pentose phosphate pathway (oxidative branch) I: 1, 2
- methanogenesis from H2 and CO2: 1, 1
- S-adenosyl-L-methionine cycle I: 1, 1
- superpathway of (Kdo)2-lipid A biosynthesis: 1, 3
- spermine and spermidine degradation I: 1, 2
- sporopollenin precursors biosynthesis: 1, 1
- Cyanoamino acid metabolism: 1, 2
- ketogluconate metabolism: 1, 1
- L-lysine biosynthesis I: 1, 1
- superpathway of phospholipid biosynthesis I (bacteria): 1, 2
- glucose and glucose-1-phosphate degradation: 1, 5
- Butirosin and neomycin biosynthesis: 1, 1
- rubber biosynthesis: 1, 1
- glycerol degradation V: 1, 1
- formaldehyde oxidation II (glutathione-dependent): 1, 4
- heterolactic fermentation: 1, 1
- Tyrosine metabolism: 1, 2
- Biosynthesis of unsaturated fatty acids: 1, 1
- ophiobolin F biosynthesis: 1, 1
- Selenocompound metabolism: 1, 1
- L-methionine salvage from L-homocysteine: 1, 1
- Styrene degradation: 1, 2
- trehalose biosynthesis I: 1, 3
- superpathway of histidine, purine, and pyrimidine biosynthesis: 1, 1
- 9-decynoate biosynthesis: 1, 4
- muropeptide degradation: 1, 3
- pyruvate fermentation to ethanol II: 1, 3
- superpathway of purine nucleotides de novo biosynthesis II: 1, 1
- aminopropanol phosphate biosynthesis II: 1, 1
- superpathway of fucose and rhamnose degradation: 1, 2
- thiamine diphosphate biosynthesis I (E. coli): 1, 1
- L-lysine degradation VII: 1, 0
- prenylated FMNH2 biosynthesis: 1, 1
- biotin biosynthesis II: 1, 1
- thiazole biosynthesis I (facultative anaerobic bacteria): 1, 2
- guanylyl molybdenum cofactor biosynthesis: 1, 1
- pyruvate fermentation to acetate and lactate I: 1, 4
- arsenic detoxification (yeast): 1, 2
- methylerythritol phosphate pathway I: 1, 1
- lipoate biosynthesis and incorporation III (Bacillus): 1, 1
- glycogen degradation I: 1, 5
- iron reduction and absorption: 1, 0

Biomass reaction GramNegativeBiomass auto biomass: 0.00280616 Putrescine + 0.015091 TTP + 0.0169494 dGTP + 0.00280616 Calomide + 0.00280616 Sulfate + 0.00280616 Mg + 0.219088 L-Glutamate + 0.120677 L-Tyrosine + DNA replication + 0.00280616 NAD + 0.00280616 Riboflavin + 0.50987 Glycine + 0.00280616 ACP + Protein biosynthesis + 35.5403 H2O + 0.285438 L-Lysine + 0.00280616 Tetrahydrofolate + 0.00280616 Ubiquinone-8 + 0.0169494 dCTP + 0.00280616 UDP-N-acetylglucosamine + 0.0311453 Phosphatidylglycerol dioctadecanoyl + 0.00280616 10-Formyltetrahydrofolate + 0.427934 L-Alanine + 0.00280616 Co2+ + 0.184355 L-Proline + 0.00280616 FMN + 0.135407 GTP + 0.375389 L-Leucine + 0.241799 L-Isoleucine + 0.00280616 Siroheme + 0.00280616 Fe2+ + RNA transcription + 0.00280616 5-Methyltetrahydrofolate + 0.00280616 BIOT + 0.00280616 Cu2+ + 0.00280616 GSH + 0.00280616 FAD + 0.00280616 Menaquinone 8 + 0.00280616 fe3 + 0.00280616 NADP + 0.154519 L-Phenylalanine + 0.0792636 L-Histidine + 0.127801 L-Methionine + 0.219088 L-Glutamine + 0.0311453 Stearoylcardiolipin (B. subtilis) + 0.0250106 core oligosaccharide lipid A + 0.00280616 CoA + 0.179456 L-Serine + 0.00280616 Ca2+ + 0.352233 L-Valine + 0.00280616 TPP + 0.0472019 L-Tryptophan + 0.015091 dATP + 0.00280616 Cl- + 0.0908319 UTP + 0.0311453 phosphatidylethanolamine dioctadecanoyl + 0.00280616 Pyridoxal phosphate + 0.0841036 CTP + 0.211073 L-Threonine + 0.00280616 K+ + 0.00280616 S-Adenosyl-L-methionine + 0.0250106 Bactoprenyl diphosphate + 0.00280616 Heme + 0.00280616 Spermidine + 0.0761465 L-Cysteine + 0.200831 L-Aspartate + 0.00280616 Mn2+ + 0.200831 L-Asparagine + 0.0250106 Peptidoglycan polymer (n subunits) + 40.1102 ATP + 0.00280616 Zn2+ + 0.00280616 2-Demethylmenaquinone 8 + 0.246697 L-Arginine => Biomass + 0.0250106 Peptidoglycan polymer (n-1 subunits) + 39.9972 Phosphate + 40 ADP + 0.00280616 Cobinamide + 0.484599 PPi + 40 H+ + 0.00280616 apo-ACP + 0.00280616 Dimethylbenzimidazole